A KEGG organism pathway
Organism: Salinibacter ruber DSM 13855 (Prokaryotes > Bacteria > Rhodothermota > Salinibacter)
Derived from the reference map by orthology, which does not show that the pathway is active here.

## Reaction sequence 1 (genes listed for only part of it)
Step 1: D-Glucose 1-phosphate => UDP-glucose. Reaction R00289. No gene is listed for this step.
Step 2: UDP-glucose => Amylose. Reaction R00292. No gene is listed for this step.
Step 3: From the substrate of step 1: D-Glucose 1-phosphate => ADP-glucose. ATP + D-Glucose 1-phosphate <=> Diphosphate + ADP-glucose (R00948, EC 2.7.7.27). Catalysed by glucose-1-phosphate adenylyltransferase: SRU_1929.
Step 4: ADP-glucose => Amylose. ADP-glucose + Amylose <=> ADP + Amylose (R02421, EC 2.4.1.21). Catalysed by starch synthase: SRU_0791.
Step 5: Amylose <=> Starch (R02110, EC 2.4.1.18). Catalysed by 1,4-alpha-glucan branching enzyme: glgB (SRU_0846).

## Reaction sequence 2 (genes listed for only part of it)
Step 1: D-Glucose 1-phosphate => ADP-glucose. Reaction R00948 (SRU_1929), as in step 3 of reaction sequence 1.
Step 2: ADP-glucose => Amylose. Reaction R02421 (SRU_0791), as in step 4 of reaction sequence 1.
Step 3: Amylose => Starch. Reaction R02110 (glgB), as in step 5 of reaction sequence 1.
Step 4: Starch => Maltodextrin. Starch + n H2O <=> (n+1) Maltodextrin (R11261, EC 3.2.1.68). Catalysed by isoamylase: glgX (SRU_0849).
Step 5: Maltodextrin <=> 1-alpha-D-[(1->4)-alpha-D-Glucosyl](n-1)-alpha-D-glucopyranoside. Reaction R01824. No gene is listed for this step.
Step 6: 1-alpha-D-[(1->4)-alpha-D-Glucosyl](n-1)-alpha-D-glucopyranoside => alpha,alpha-Trehalose. 1-alpha-D-[(1->4)-alpha-D-Glucosyl](n-1)-alpha-D-glucopyranoside + H2O <=> alpha,alpha-Trehalose + Maltodextrin (R11256, EC 3.2.1.141). Catalysed by maltooligosyltrehalose trehalohydrolase: treZ (SRU_0659).

## Further reactions
* Starch => D-Glucose 1-phosphate. Starch + Orthophosphate <=> Amylose + D-Glucose 1-phosphate (R02111, EC 2.4.1.1). Catalysed by glycogen phosphorylase: malP (SRU_0074); 4-alpha-glucanotransferase: malQ (SRU_0660).
* D-Glucose => D-Glucose 6-phosphate. ATP + D-Glucose <=> ADP + D-Glucose 6-phosphate (R00299, EC 2.7.1.2). Catalysed by glucokinase: SRU_0785.
* D-Glucose 6-phosphate <=> D-Fructose 6-phosphate (R00771, EC 5.3.1.9). Catalysed by transaldolase / glucose-6-phosphate isomerase: tal (SRU_0080).
* UDP-glucose + D-Glucose 6-phosphate => alpha,alpha'-Trehalose 6-phosphate. UDP-glucose + alpha-D-Glucose 6-phosphate <=> UDP + alpha,alpha'-Trehalose 6-phosphate (R02737, EC 2.4.1.15). Catalysed by trehalose 6-phosphate synthase/phosphatase: SRU_0569.
* alpha,alpha'-Trehalose 6-phosphate => alpha,alpha-Trehalose. alpha,alpha'-Trehalose 6-phosphate + H2O <=> alpha,alpha-Trehalose + Orthophosphate (R02778, EC 3.1.3.12). Catalysed by trehalose 6-phosphate phosphatase: otsB (SRU_0568); trehalose 6-phosphate synthase/phosphatase: SRU_0569.
* D-Glucose 1-phosphate + ADP-glucose => alpha-Maltose 1-phosphate. ADP-glucose + D-Glucose 1-phosphate <=> ADP + alpha-Maltose 1-phosphate (R11530, EC 2.4.1.342). Catalysed by alpha-maltose-1-phosphate synthase: SRU_1930.
* alpha-Maltose 1-phosphate => Amylose. alpha-Maltose 1-phosphate + Amylose(n) <=> Orthophosphate + Amylose(n+2) (R09994, EC 2.4.99.16). Catalysed by starch synthase (maltosyl-transferring): SRU_0848.
* Cellobiose => D-Glucose. Cellobiose + H2O <=> 2 D-Glucose (R00306, EC 3.2.1.21). Catalysed by beta-glucosidase: xloA (SRU_2845).
* Cellodextrin => Cellobiose + D-Glucose. Cellodextrin + (n-2) H2O <=> (n-2) D-Glucose + Cellobiose (R02887, EC 3.2.1.21). Catalysed by beta-glucosidase: xloA.
* Starch <=> Dextrin + Maltose (R02112, EC 3.2.1.1, 3.2.1.133). Catalysed by cyclomaltodextrinase / maltogenic alpha-amylase / neopullulanase: SRU_2743, SRU_0362; maltose alpha-D-glucosyltransferase / alpha-amylase: SRU_0847.
* Maltose => D-Glucose. Maltose + H2O <=> 2 D-Glucose (R00028, EC 3.2.1.20). Catalysed by alpha-glucosidase: susB (SRU_2253).
* Maltose <=> alpha,alpha-Trehalose (R01557, EC 5.4.99.16). Catalysed by maltose alpha-D-glucosyltransferase / alpha-amylase: SRU_0847.
* Maltose => D-Glucose + Amylose. Amylose + n D-Glucose <=> n Maltose (R05196, EC 2.4.1.25). Catalysed by 4-alpha-glucanotransferase: malQ.
* Cyclomaltodextrin => Maltodextrin. Cyclomaltodextrin + H2O <=> Maltodextrin (R03122, EC 3.2.1.54). Catalysed by cyclomaltodextrinase / maltogenic alpha-amylase / neopullulanase: SRU_2743, SRU_0362.
* Maltodextrin => Maltose. Maltodextrin + H2O <=> Maltose (R11262, EC 3.2.1.1, 3.2.1.133). Catalysed by cyclomaltodextrinase / maltogenic alpha-amylase / neopullulanase: SRU_2743, SRU_0362; maltose alpha-D-glucosyltransferase / alpha-amylase: SRU_0847.
* Sucrose => D-Glucose + D-Fructose. Sucrose + H2O <=> D-Fructose + D-Glucose (R00801, EC 3.2.1.20). Catalysed by alpha-glucosidase: susB.
* beta-D-Glucoside => D-Glucose. beta-D-Glucoside + H2O <=> D-Glucose + ROH (R03527, EC 3.2.1.21). Catalysed by beta-glucosidase: xloA.

The pathway described above: Starch and sucrose metabolism - Salinibacter ruber DSM 13855
KEGG pathway sru00500
Class: Metabolism > Carbohydrate metabolism

## Modules complete in this genome
* Glycogen biosynthesis, glucose-1P => glycogen/starch (M00854)
